Butanoate metabolism in Lactobacillus helsingborgensis
Subsystem of Lactobacillus helsingborgensis strain Bma5 (Tjmoutinho/Lactobacillus), a genome-scale metabolic model of Lactobacillus helsingborgensis. It holds 3 reactions and 3 genes.
The model file names no subsystems; reactions are grouped by the subsystem or pathway that their identifiers have in BiGG, VMH, KEGG or MetaCyc, so a group may be only a fragment of its pathway.

1. (R,R)-Butane-2,3-diol:NAD+ oxidoreductase, EC 1.1.1.4
   NAD + BDOH <=> NADH + H+ + ACTN  (cytosol)
   Genes: 1218494_._3_._peg_._1641

2. (R)-Acetoin racemase, EC 5.1.2.4
   ACTN <=> (S)-Acetoin  (cytosol)
   Genes: 1218494_._3_._peg_._1193 or 1218494_._3_._peg_._838

3. Acetoin:NAD+ oxidoreductase, EC 1.1.1.-, 1.1.1.304, 1.1.1.5
   NAD + ACTN <=> NADH + H+ + DTYL  (cytosol)
   Genes: 1218494_._3_._peg_._1641